L-proline biosynthesis in Neisseria canis

Class: Amino-acid biosynthesis. Proteins placed by automatic annotation (unreviewed entries).

Sub-pathway: L-glutamate 5-semialdehyde from L-glutamate
Step 1 of 2: glutamate 5-kinase (EC 2.7.2.11). Genes: proB (NCTC10296_00958, A0A1X3CWT1)
  L-glutamate + ATP = L-glutamyl 5-phosphate + ADP [RHEA:14877]
Step 2 of 2: glutamate-5-semialdehyde dehydrogenase (EC 1.2.1.41). Genes: proA (NCTC10296_01312, A0A1X3CVU1)
  L-glutamate 5-semialdehyde + phosphate + NADP(+) = L-glutamyl 5-phosphate + NADPH + H(+) [RHEA:19541]

Sub-pathway: L-proline from L-glutamate 5-semialdehyde
Step 1 of 1: pyrroline-5-carboxylate reductase (EC 1.5.1.2). Genes: proC (NCTC10296_00594, A0A1X3CZ03)
  L-proline + NAD(+) = (S)-1-pyrroline-5-carboxylate + NADH + 2 H(+) [RHEA:14105]
  L-proline + NADP(+) = (S)-1-pyrroline-5-carboxylate + NADPH + 2 H(+) [RHEA:14109]
